Aradu.862GA targets
Arachis duranensis, PlantRegMap

Method: promoter scan with the factor's binding motif, no further support

Genes with the motif in their promoter (718):
Aradu.00CUX, Aradu.0124J, Aradu.01PEQ, Aradu.01SQW, Aradu.031YC, Aradu.03NM5, Aradu.03VJN, Aradu.04W2L, Aradu.065GY, Aradu.0D317, Aradu.0F2HD, Aradu.0GW00, Aradu.0R71R, Aradu.0RG1D, Aradu.0W9J4, Aradu.0YT1E, Aradu.111NR, Aradu.11V2F, Aradu.12FC3, Aradu.12LHJ, Aradu.13B2D, Aradu.149WS, Aradu.1585L, Aradu.15B5T, Aradu.15BWA,
Aradu.175L3, Aradu.17CVU, Aradu.182MN, Aradu.193G5, Aradu.19LPZ, Aradu.1AR8U, Aradu.1BC5C, Aradu.1C3RX, Aradu.1DM8H, Aradu.1E0KB, Aradu.1F1FD, Aradu.1IX3W, Aradu.1L0CE, Aradu.1L0ZV, Aradu.1L75J, Aradu.1TX9B, Aradu.1UQ51, Aradu.1ZH0J, Aradu.20W1Q, Aradu.22BDB, Aradu.22G7E, Aradu.269RP, Aradu.26TCI, Aradu.28ZLL, Aradu.29H6W,
Aradu.2B2N2, Aradu.2GN4D, Aradu.2J33I, Aradu.2K6KP, Aradu.2M8T2, Aradu.2MF0J, Aradu.2ML3S, Aradu.2NW4N, Aradu.2S12F, Aradu.2U645, Aradu.2V0VG, Aradu.2Y6QR, Aradu.2Z821, Aradu.31MKB, Aradu.31U15, Aradu.32491, Aradu.32A9T, Aradu.337PG, Aradu.356IA, Aradu.356M1, Aradu.35EYG, Aradu.36PJP, Aradu.37I5C, Aradu.38Y8J, Aradu.391ER,
Aradu.39FGL, Aradu.39J25, Aradu.3F83L, Aradu.3G2QU, Aradu.3K2DH, Aradu.3L0G1, Aradu.3T41N, Aradu.3U2DJ, Aradu.3XX5T, Aradu.3Y7QG, Aradu.40CL7, Aradu.40QFE, Aradu.4116R, Aradu.42D9A, Aradu.42P16, Aradu.48UVV, Aradu.4921N, Aradu.4CM13, Aradu.4D4A9, Aradu.4D4JI, Aradu.4F4WM, Aradu.4G0ZP, Aradu.4J3R3, Aradu.4K1ED, Aradu.4K83G,
Aradu.4T5J3, Aradu.4XK3R, Aradu.500JY, Aradu.504H4, Aradu.50HDN, Aradu.512HD, Aradu.5296S, Aradu.52WJQ, Aradu.5324N, Aradu.555BT, Aradu.563ZY, Aradu.56C76, Aradu.5739Z, Aradu.576NJ, Aradu.57CHY, Aradu.59P1V, Aradu.59W5J, Aradu.5G6X0, Aradu.5J2V8, Aradu.5MM8H, Aradu.5N0BY, Aradu.5N5Q7, Aradu.5QY62, Aradu.5SZ9R, Aradu.5T6PH,
Aradu.5X3QA, Aradu.5Y217, Aradu.5Y4IB, Aradu.5Y9LT, Aradu.61A42, Aradu.63Q7N, Aradu.63ZUN, Aradu.64IL2, Aradu.64LXI, Aradu.65TV0, Aradu.66CGA, Aradu.67AV0, Aradu.68MP1, Aradu.68SXI, Aradu.68ZRY, Aradu.69H8E, Aradu.6BC5A, Aradu.6EF8P, Aradu.6F6U5, Aradu.6FW80, Aradu.6M7C0, Aradu.6N8AN, Aradu.6NR88, Aradu.6S64P, Aradu.6XS7H,
Aradu.74YKI, Aradu.751D4, Aradu.756NV, Aradu.75AY8, Aradu.75GW3, Aradu.75VJN, Aradu.776HY, Aradu.77VNP, Aradu.78XN5, Aradu.791XB, Aradu.79WL3, Aradu.7G1JW, Aradu.7G8QU, Aradu.7HS4G, Aradu.7K688, Aradu.7MX7E, Aradu.7N4FV, Aradu.7N4IR, Aradu.7SV97, Aradu.7U9GT, Aradu.7UX2I, Aradu.7VE4J, Aradu.7X826, Aradu.81LQN, Aradu.821KE,
Aradu.82CQ6, Aradu.82E6Z, Aradu.82M2C, Aradu.82WG8, Aradu.8361A, Aradu.83ZPC, Aradu.84Y3F, Aradu.865GB, Aradu.86IVF, Aradu.87AY8, Aradu.891AV, Aradu.8DF16, Aradu.8FE4J, Aradu.8L3X2, Aradu.8M02Z, Aradu.8MB2Y, Aradu.8MK7Y, Aradu.8PV0T, Aradu.8Q72N, Aradu.8S28F, Aradu.8S3ZK, Aradu.8T38A, Aradu.8V9QR, Aradu.8Z41T, Aradu.8Z4L7,
Aradu.919KD, Aradu.91TJN, Aradu.9332B, Aradu.94Q3R, Aradu.95B31, Aradu.97H3I, Aradu.98BS6, Aradu.98CRJ, Aradu.991EP, Aradu.992D9, Aradu.9C9ZX, Aradu.9CV6N, Aradu.9H4V1, Aradu.9I8ZE, Aradu.9IL6R, Aradu.9M0HJ, Aradu.9P656, Aradu.9T701, Aradu.9U7N8, Aradu.9WH3K, Aradu.9YL2F, Aradu.9Z02R, Aradu.A24RB, Aradu.A28WK, Aradu.A5LEQ,
Aradu.A5ZCM, Aradu.A7L9N, Aradu.A7WPS, Aradu.A8RZ6, Aradu.A8TJB, Aradu.A9DAK, Aradu.AA5PY, Aradu.AF322, Aradu.AHY43, Aradu.AM7A8, Aradu.AQ1GT, Aradu.AQ51U, Aradu.AR5BD, Aradu.AT31Y, Aradu.ATC0M, Aradu.AZ3DS, Aradu.AZ7IP, Aradu.B0E28, Aradu.B0F0Q, Aradu.B0RGQ, Aradu.B1S12, Aradu.B26Z6, Aradu.B4D0B, Aradu.B5KFV, Aradu.B5Y6I,
Aradu.B7P36, Aradu.B9AVC, Aradu.BCW7I, Aradu.BDC82, Aradu.BF8QQ, Aradu.BLQ67, Aradu.BX4KC, Aradu.BX4Y1, Aradu.BY9ZJ, Aradu.BZ66H, Aradu.BZH82, Aradu.BZL5X, Aradu.C18TC, Aradu.C1IW1, Aradu.C1IWL, Aradu.C2D8C, Aradu.C4I83, Aradu.C4TSN, Aradu.C6EHZ, Aradu.C7ARZ, Aradu.C989A, Aradu.C98MB, Aradu.CA72Q, Aradu.CAG14, Aradu.CJQ6L,
Aradu.CLV4G, Aradu.CMV07, Aradu.CN3KR, Aradu.CPP65, Aradu.CR73K, Aradu.CW391, Aradu.CY6H1, Aradu.D0URU, Aradu.D1TJL, Aradu.D699P, Aradu.D6RZI, Aradu.D77GP, Aradu.D785Q, Aradu.D800J, Aradu.D8WCS, Aradu.DB2L3, Aradu.DC5GT, Aradu.DG0G7, Aradu.DG3JT, Aradu.DGK47, Aradu.DGR2N, Aradu.DGY57, Aradu.DS41E, Aradu.DT14D, Aradu.DT7LF,
Aradu.DUS8H, Aradu.DV0WA, Aradu.DW8EP, Aradu.DWF95, Aradu.DY3P1, Aradu.DYR9H, Aradu.E0KPU, Aradu.E142T, Aradu.E177P, Aradu.E1JFV, Aradu.E1NAP, Aradu.E1SCH, Aradu.E1VV0, Aradu.E2U0A, Aradu.E4DRB, Aradu.E4EAA, Aradu.E6B0A, Aradu.E7055, Aradu.E9P6L, Aradu.EG6H7, Aradu.EHG44, Aradu.EI69K, Aradu.EJ0WW, Aradu.EQ4ZH, Aradu.EQ5F3,
Aradu.EQ9H9, Aradu.ESL9K, Aradu.EW7BI, Aradu.EXV44, Aradu.F1FKD, Aradu.F1Q6K, Aradu.F48HI, Aradu.F6XCQ, Aradu.F77GY, Aradu.F99CN, Aradu.F9IL2, Aradu.FDJ9D, Aradu.FG9XS, Aradu.FIZ2Q, Aradu.FLE2L, Aradu.FSE0J, Aradu.FVA73, Aradu.G0BMM, Aradu.G4X00, Aradu.G7F8E, Aradu.G7QJB, Aradu.G80S0, Aradu.G8T76, Aradu.GAW9B, Aradu.GG5KP,
Aradu.GJY1F, Aradu.GRQ6M, Aradu.GS201, Aradu.GUI8I, Aradu.GV74G, Aradu.H2SP1, Aradu.H2TW1, Aradu.H2UAK, Aradu.H38IC, Aradu.H53SC, Aradu.H6J6H, Aradu.H6JMG, Aradu.H8VWB, Aradu.H9IK5, Aradu.H9YMJ, Aradu.HP0ZV, Aradu.HT3HX, Aradu.HTL3B, Aradu.HX0A2, Aradu.HYV5G, Aradu.I1894, Aradu.I3WQR, Aradu.I4P64, Aradu.I610X, Aradu.I73XP,
Aradu.I7A9X, Aradu.I81SW, Aradu.I82PR, Aradu.I9GCC, Aradu.IB6BI, Aradu.IC2R8, Aradu.IDC5G, Aradu.IG7P4, Aradu.II0SS, Aradu.IIC03, Aradu.IKA2E, Aradu.IP6R3, Aradu.IU18H, Aradu.IY8Y1, Aradu.J3UKS, Aradu.J41E5, Aradu.J4R4W, Aradu.J6CFF, Aradu.J6ZTL, Aradu.JC17G, Aradu.JCG7S, Aradu.JG0ME, Aradu.JM7T7, Aradu.JPY6D, Aradu.JS0TU,
Aradu.JV8C6, Aradu.JW82A, Aradu.JY7EA, Aradu.JY7FR, Aradu.K08LS, Aradu.K10MX, Aradu.K19W1, Aradu.K2XX4, Aradu.K3P5U, Aradu.K4BJE, Aradu.K65B5, Aradu.K6QVA, Aradu.K7BF0, Aradu.K85GV, Aradu.K8WMI, Aradu.K9AUA, Aradu.K9JBW, Aradu.KCP9Z, Aradu.KE8EG, Aradu.KJS4W, Aradu.KL4PF, Aradu.KLI6J, Aradu.KQ7RG, Aradu.KQJ6M, Aradu.KW0UC,
Aradu.KWQ5V, Aradu.KZ4HC, Aradu.L2XCF, Aradu.L3NWN, Aradu.L3W1L, Aradu.L4H61, Aradu.L5CE7, Aradu.L6509, Aradu.L6KHA, Aradu.L9SHV, Aradu.LF133, Aradu.LG52R, Aradu.LHT3X, Aradu.LJ1CG, Aradu.LK7GU, Aradu.LLA7U, Aradu.LP5PC, Aradu.LPN0N, Aradu.LVX09, Aradu.LVX7Z, Aradu.LWQ0K, Aradu.M0QV5, Aradu.M20NR, Aradu.M2QCM, Aradu.M3QT7,
Aradu.M3VDL, Aradu.M41XD, Aradu.M4YAD, Aradu.M59E5, Aradu.M5W9D, Aradu.M73HN, Aradu.M89BE, Aradu.M9SGQ, Aradu.MCF8D, Aradu.MF0NZ, Aradu.MF6JY, Aradu.MF7QX, Aradu.MF9RF, Aradu.MIM9N, Aradu.ML7BR, Aradu.MM1TL, Aradu.MN6GR, Aradu.MR205, Aradu.MS83L, Aradu.MVW70, Aradu.MXJ1E, Aradu.N214F, Aradu.N4UMX, Aradu.N7TW9, Aradu.NA64A,
Aradu.NAY0S, Aradu.ND96S, Aradu.NFN2K, Aradu.NG7HH, Aradu.NKE3U, Aradu.NRD7S, Aradu.NU7EZ, Aradu.NU7GQ, Aradu.NYN0P, Aradu.P0ESP, Aradu.P1Y6Q, Aradu.P5HL2, Aradu.P5RDE, Aradu.P5VYP, Aradu.P7Y6N, Aradu.P86D9, Aradu.P8XB7, Aradu.P9CSF, Aradu.PH3JT, Aradu.PJE37, Aradu.PJR1P, Aradu.PN6YL, Aradu.PQP29, Aradu.PW2UM, Aradu.Q0DH2,
Aradu.Q1BRD, Aradu.Q1MMT, Aradu.Q2WVZ, Aradu.Q3R8I, Aradu.Q451G, Aradu.Q4KBE, Aradu.Q54JY, Aradu.Q6T4I, Aradu.Q7JRY, Aradu.Q80P2, Aradu.Q8BYL, Aradu.Q8LAU, Aradu.Q8Q73, Aradu.QA3D9, Aradu.QDJ36, Aradu.QMJ1T, Aradu.QNA2V, Aradu.QNZ9U, Aradu.QQ9LA, Aradu.QR7J5, Aradu.QR8GU, Aradu.QU7YZ, Aradu.QV4X1, Aradu.QX89J, Aradu.QXQ1I,
Aradu.R18J1, Aradu.R1SGR, Aradu.R44P3, Aradu.R5FQX, Aradu.R5FTM, Aradu.R5W1T, Aradu.R6UC6, Aradu.R8T0J, Aradu.R97B5, Aradu.R9DJR, Aradu.RA028, Aradu.RA8II, Aradu.RBU21, Aradu.RCT4K, Aradu.RD1G7, Aradu.RFH8Y, Aradu.RI35R, Aradu.RIY2G, Aradu.RLI9N, Aradu.RUP8Q, Aradu.RXA66, Aradu.RYS1S, Aradu.RYT34, Aradu.S0HI3, Aradu.S0I0V,
Aradu.S39IQ, Aradu.S59W5, Aradu.S5MWI, Aradu.S5VCU, Aradu.S6195, Aradu.S8M6A, Aradu.SB62Q, Aradu.SCX7V, Aradu.SI6KD, Aradu.SLJ2B, Aradu.SM8C1, Aradu.SP672, Aradu.SS43X, Aradu.SUG7E, Aradu.SXL5T, Aradu.T01MJ, Aradu.T02SH, Aradu.T1NFP, Aradu.T4VTL, Aradu.T5KHT, Aradu.T66QJ, Aradu.T7M3D, Aradu.T7V15, Aradu.T8E57, Aradu.T8G13,
Aradu.T9H68, Aradu.T9KLM, Aradu.TA18F, Aradu.TBV51, Aradu.TF0TM, Aradu.TGY3R, Aradu.TJ219, Aradu.TK2XC, Aradu.TKG0E, Aradu.TKK59, Aradu.TL8ZR, Aradu.TQ29S, Aradu.TY4XK, Aradu.TZ9RJ, Aradu.U0JD3, Aradu.U29TR, Aradu.U32C1, Aradu.U4BEA, Aradu.U57WW, Aradu.U5WQ0, Aradu.U74FD, Aradu.U7A5U, Aradu.U97E0, Aradu.UB8LQ, Aradu.UB9SW,
Aradu.UE0PI, Aradu.UEE29, Aradu.UGX6Y, Aradu.UH1VC, Aradu.UIP7P, Aradu.UJ3EB, Aradu.UJT0Q, Aradu.UK9Q3, Aradu.USK36, Aradu.UX98P, Aradu.UZJ7G, Aradu.V0C1K, Aradu.V0M09, Aradu.V22C1, Aradu.V2V9V, Aradu.V45IY, Aradu.V6F99, Aradu.V73EY, Aradu.V912X, Aradu.V95S0, Aradu.VD5IM, Aradu.VFG4E, Aradu.VHJ4V, Aradu.VN2IE, Aradu.VQ2JX,
Aradu.VT0DP, Aradu.VT3C0, Aradu.W08R7, Aradu.W0CCT, Aradu.W0D20, Aradu.W5HLP, Aradu.W67VC, Aradu.W6GK8, Aradu.W72XI, Aradu.W7BVY, Aradu.W7HND, Aradu.W7ZIQ, Aradu.W8Y13, Aradu.WC00Z, Aradu.WCT8F, Aradu.WDP0M, Aradu.WG73C, Aradu.WNG1Q, Aradu.WNV5J, Aradu.WTG7W, Aradu.WV28K, Aradu.WV5HP, Aradu.WW4W8, Aradu.WYR1J, Aradu.X0FA9,
Aradu.X29RU, Aradu.X2VIV, Aradu.X62JF, Aradu.X6C11, Aradu.X6IEX, Aradu.X6V7K, Aradu.X7855, Aradu.X7J20, Aradu.X7PL8, Aradu.X9ETM, Aradu.X9ZNE, Aradu.XC2X4, Aradu.XC950, Aradu.XFB2S, Aradu.XJR8J, Aradu.XM1WL, Aradu.XQX0I, Aradu.XS047, Aradu.XS87U, Aradu.XT4D2, Aradu.XY9F4, Aradu.XZ8KH, Aradu.XZG8N, Aradu.Y12NL, Aradu.Y4VNZ,
Aradu.Y5WI6, Aradu.Y6TV9, Aradu.Y8WJI, Aradu.YGK3H, Aradu.YH9W5, Aradu.YL6AN, Aradu.YMC7K, Aradu.YMQ4S, Aradu.YP8K9, Aradu.YRW97, Aradu.YV0F0, Aradu.YY1QV, Aradu.Z2IH6, Aradu.Z2P27, Aradu.Z2Y83, Aradu.Z4D1S, Aradu.Z4G6X, Aradu.Z5HS0, Aradu.Z5LJB, Aradu.Z6652, Aradu.Z88A2, Aradu.Z8K87, Aradu.Z8VJZ, Aradu.Z9QXU, Aradu.ZAP5I,
Aradu.ZB1HF, Aradu.ZF1PM, Aradu.ZG6Q8, Aradu.ZH83U, Aradu.ZK18U, Aradu.ZKR0I, Aradu.ZR1T8, Aradu.ZR7GL, Aradu.ZRC68, Aradu.ZTA1W, Aradu.ZUE99, Aradu.ZV5BT, Aradu.ZV7LR, Aradu.ZV9H6, Aradu.ZW8JA, Aradu.ZYI4E, Aradu.ZZ0LX, Aradu.ZZC0X
